Glycerophospholipid metabolism in Sphingobium quisquiliarum P25

Class: Membrane lipid metabolism. Proteins placed by automatic annotation (unreviewed entries).

Member: glycerol-3-phosphate dehydrogenase [NAD(P)(+)] (EC 1.1.1.94); glycerol-3-phosphate dehydrogenase (NAD(+)) (EC 1.1.1.8). Genes: gpsA (L288_07615, T0H6B8)
  sn-glycerol 3-phosphate + NAD(+) = dihydroxyacetone phosphate + NADH + H(+) [RHEA:11092]
  sn-glycerol 3-phosphate + NADP(+) = dihydroxyacetone phosphate + NADPH + H(+) [RHEA:11096]
